Phenylalanine, tyrosine and tryptophan biosynthesis - Mustela nigripes (black-footed ferret)
KEGG pathway mnp00400
Organism: Mustela nigripes (black-footed ferret) (Eukaryotes > Animals > Mammals > Carnivora)
Genes are placed on KEGG's reference pathway by orthology. The organism may not use every step.
Class: Metabolism > Amino acid metabolism

[Reactions]
Phenylpyruvate <=> L-Phenylalanine. L-Phenylalanine + 2-Oxoglutarate <=> Phenylpyruvate + L-Glutamate (R00694, EC 2.6.1.1, 2.6.1.5). Catalysed by tyrosine aminotransferase: TAT (132005246); aspartate aminotransferase, cytoplasmic: 132001930, GOT1L1 (132006442), GOT1 (132016687); aspartate aminotransferase, mitochondrial: GOT2 (132004996).
3-(4-Hydroxyphenyl)pyruvate <=> L-Tyrosine. L-Tyrosine + 2-Oxoglutarate <=> 3-(4-Hydroxyphenyl)pyruvate + L-Glutamate (R00734, EC 2.6.1.1, 2.6.1.5). Catalysed by tyrosine aminotransferase: TAT; aspartate aminotransferase, cytoplasmic: 132001930, GOT1L1, GOT1; aspartate aminotransferase, mitochondrial: GOT2.
L-Phenylalanine => Phenylpyruvate. L-Phenylalanine + H2O + Oxygen <=> Phenylpyruvate + Ammonia + Hydrogen peroxide (R00689, EC 1.4.3.2). Catalysed by L-amino-acid oxidase: 132001676, IL4I1 (132006123).
L-Phenylalanine => L-Tyrosine. Tetrahydrobiopterin + L-Phenylalanine + Oxygen <=> Dihydrobiopterin + L-Tyrosine + H2O (R01795, EC 1.14.16.1). Catalysed by phenylalanine-4-hydroxylase: PAH (132019315).
L-Tyrosine => 3-(4-Hydroxyphenyl)pyruvate. L-Tyrosine + H2O + Oxygen <=> 3-(4-Hydroxyphenyl)pyruvate + Ammonia + Hydrogen peroxide (R00729, EC 1.4.3.2). Catalysed by L-amino-acid oxidase: 132001676, IL4I1.
